Chorismate biosynthesis in Aeromonas cavernicola

Class: Metabolic intermediate biosynthesis. Proteins placed by automatic annotation (unreviewed entries).

Sub-pathway: chorismate from D-erythrose 4-phosphate and phosphoenolpyruvate
Step 1 of 7: 3-deoxy-7-phosphoheptulonate synthase (EC 2.5.1.54). Genes: CUC53_13860 (A0A2H9U2F0), CUC53_09680 (A0A2H9U4Q9), CUC53_03915 (A0A2H9U7N7)
  D-erythrose 4-phosphate + phosphoenolpyruvate + H2O = 7-phospho-2-dehydro-3-deoxy-D-arabino-heptonate + phosphate [RHEA:14717]
Step 2 of 7: 3-dehydroquinate synthase (EC 4.2.3.4). Genes: aroB (CUC53_00315, A0A2H9U9J5)
  7-phospho-2-dehydro-3-deoxy-D-arabino-heptonate = 3-dehydroquinate + phosphate [RHEA:21968]
Step 3 of 7: 3-dehydroquinate dehydratase (EC 4.2.1.10). Genes: aroQ (CUC53_14230, A0A2H9U2I6)
  3-dehydroquinate = 3-dehydroshikimate + H2O [RHEA:21096]
Step 4 of 7: shikimate dehydrogenase (NADP(+)) (EC 1.1.1.25). Genes: aroE (CUC53_11125, A0A2H9U3U7)
  shikimate + NADP(+) = 3-dehydroshikimate + NADPH + H(+) [RHEA:17737]
Step 5 of 7: shikimate kinase (EC 2.7.1.71). Genes: aroK (CUC53_00320, A0A2H9U9M1)
  shikimate + ATP = 3-phosphoshikimate + ADP + H(+) [RHEA:13121]
Step 6 of 7: 3-phosphoshikimate 1-carboxyvinyltransferase (EC 2.5.1.19). Genes: aroA (CUC53_13865, A0A2H9U2A7)
  3-phosphoshikimate + phosphoenolpyruvate = 5-O-(1-carboxyvinyl)-3-phosphoshikimate + phosphate [RHEA:21256]
Step 7 of 7: chorismate synthase (EC 4.2.3.5). Genes: aroC (CUC53_02335, A0A2H9U8J1)
  5-O-(1-carboxyvinyl)-3-phosphoshikimate = chorismate + phosphate [RHEA:21020]
